MapMan bin: Cellular respiration > oxidative phosphorylation > NADH dehydrogenase complex > module N (electron input) > component NQO3
Species: Helianthus annuus
Database: MapMan bin assignment (PLAZA 5.0)
Identifier: 2.4.1.1.3
Parent bin: Cellular respiration > oxidative phosphorylation > NADH dehydrogenase complex > module N (electron input)

Genes assigned to this bin (2):
- HanXRQChr07g0191741
- HanXRQChr14g0444641
